acetaldehyde biosynthesis II

Organism: Salvia miltiorrhiza Bunge
Source: RedsageCyc enzyme list, placed on PMN pathways by enzyme name (computationally predicted pathway/genome database)

Identifier: PWY-6330
Synonyms: PDH-bypass; ligt-dark transition acetaldehyde biosynthesis
Pathway class: Acetaldehyde Biosynthesis; Phytoalexin Biosynthesis
Expected taxonomic range: Viridiplantae
Expected taxonomic range: Viridiplantae
References: PMID 19698964, 16666209, 16665586, 19538397

Summary (from the reference record of this pathway):
Acetaldehyde is one of the products that are released by plants into the atmosphere. This compound is reactive and of immense interest to atmospheric chemists, who are not able to account for large amounts of biogenic acetaldehyde [PMID 19538397]. Two models that explain the biosynthesis of acetaldehyde have been proposed. According to the model depicted here, which is related to light-dark transition, acetaldehyde is produced as a correction for imbalance in the cytosolic and mitochondrial pyruvate concentrations. This pathway premises on the hypothesis that the acetaldehyde is synthesized in the leaf itself by the action of tissue localized pyruvate decarboxylase, which is usually present in the leaf veins and petioles [PMID 19698964]. This pathway is similar to the (pyruvate dehydrogenase) PDH-bypass pathway for acetaldehyde that has been studied in the context of pollen development.

Steps:
1. H+ + pyruvate => acetaldehyde + CO2 (EC 4.1.1.1; RXN-6161)
   enzyme: pyruvate decarboxylase, encoded by SMIL_00015744

Genes (1): SMIL_00015744
